dhurrin biosynthesis

Organism: Triticum urartu
Source: WheataCyc enzyme list, placed on PMN pathways by enzyme name (computationally predicted pathway/genome database)

Steps:
1. L-tyrosine + dioxygen + a reduced [NADPH-hemoprotein reductase] => N-hydroxy-L-tyrosine + H2O + an oxidized [NADPH-hemoprotein reductase] + H+ (EC 1.14.13.41; TYROSINE-N-MONOOXYGENASE-RXN)
   enzyme: tyrosine N-monooxygenase, encoded by TuG1812G0700002158.01, TuG1812G0500003027.01, TuG1812G0600000858.01, TuG1812G0200000005.01, TuG1812S0000193700.01, TuG1812S0000692800.01, TuG1812G0200000195.01, TuG1812G0200000199.01, TuG1812G0200000218.01, TuG1812S0001451100.01, TuG1812S0003425700.01, TuG1812G0400003819.01, TuG1812G0300003561.01, TuG1812G0500005636.01
2. N-hydroxy-L-tyrosine + dioxygen + a reduced [NADPH-hemoprotein reductase] => N,N-dihydroxy-L-tyrosine + an oxidized [NADPH-hemoprotein reductase] + H2O (EC 1.14.13.41; RXN-7748)
   enzyme: tyrosine N-monooxygenase, encoded by TuG1812G0700002158.01, TuG1812G0500003027.01, TuG1812G0600000858.01, TuG1812G0200000005.01, TuG1812S0000193700.01, TuG1812S0000692800.01, TuG1812G0200000195.01, TuG1812G0200000199.01, TuG1812G0200000218.01, TuG1812S0001451100.01, TuG1812S0003425700.01, TuG1812G0400003819.01, TuG1812G0300003561.01, TuG1812G0500005636.01
3. H+ + N,N-dihydroxy-L-tyrosine => (E)-4-hydroxyphenylacetaldehyde oxime + CO2 + H2O (EC 1.14.13.41; RXN-7749)
   no enzyme is linked to this step in the database
4. (E)-4-hydroxyphenylacetaldehyde oxime => (Z)-[(4-hydroxyphenyl)acetaldehyde oxime] (RXN-18144)
   no enzyme is linked to this step in the database
5. (Z)-[(4-hydroxyphenyl)acetaldehyde oxime] => 4-hydroxyphenylacetonitrile + H2O (RXN-12240)
   no enzyme is linked to this step in the database
6. 4-hydroxyphenylacetonitrile + dioxygen + a reduced [NADPH-hemoprotein reductase] => (S)-4-hydroxymandelonitrile + H2O + an oxidized [NADPH-hemoprotein reductase] (EC 1.14.13.42; 1.14.13.42-RXN)
   enzyme: hydroxyphenylacetonitrile 2-monooxygenase, encoded by TuG1812G0700002156.01, TuG1812G0500003215.01, TuG1812G0700004074.01, TuG1812S0000640100.01, TuG1812G0200000190.01, TuG1812G0200000194.01, TuG1812G0200000220.01, TuG1812G0200000223.01, TuG1812S0002847000.01, TuG1812S0002957600.01, TuG1812G0400003792.01, TuG1812G0400003815.01, TuG1812G0400003816.01, TuG1812G0100000263.01, TuG1812G0300005766.01, TuG1812G0300005767.01, TuG1812G0700000530.01, TuG1812G0700000968.01, TuG1812G0700000972.01, TuG1812G0700001403.01, TuG1812G0500005635.01
7. UDP-α-D-glucose + (S)-4-hydroxymandelonitrile => H+ + UDP + dhurrin (EC 2.4.1.85; RXN-743)
   enzyme: UDP-glucose:p-hydroxymandelonitrile-O-glucosyltransferase, encoded by TuG1812G0500002935.01, TuG1812G0700005960.01

Genes (37): TuG1812G0700002158.01, TuG1812G0500003027.01, TuG1812G0600000858.01, TuG1812G0200000005.01, TuG1812S0000193700.01, TuG1812S0000692800.01, TuG1812G0200000195.01, TuG1812G0200000199.01, TuG1812G0200000218.01, TuG1812S0001451100.01, TuG1812S0003425700.01, TuG1812G0400003819.01, TuG1812G0300003561.01, TuG1812G0500005636.01, TuG1812G0700002156.01, TuG1812G0500003215.01, TuG1812G0700004074.01, TuG1812S0000640100.01, TuG1812G0200000190.01, TuG1812G0200000194.01, TuG1812G0200000220.01, TuG1812G0200000223.01, TuG1812S0002847000.01, TuG1812S0002957600.01, TuG1812G0400003792.01, TuG1812G0400003815.01, TuG1812G0400003816.01, TuG1812G0100000263.01, TuG1812G0300005766.01, TuG1812G0300005767.01, TuG1812G0700000530.01, TuG1812G0700000968.01, TuG1812G0700000972.01, TuG1812G0700001403.01, TuG1812G0500005635.01, TuG1812G0500002935.01, TuG1812G0700005960.01

Identifier: PWY-861
Pathway class: Cyanogenic Glucoside Biosynthesis
Evidence in the reference record: computational

Summary (from the reference record of this pathway):
Dhurrin is a cyanogenic glucoside produced by seedlings of Sorghum bicolor. It functions as a plant defense compound. [PMID 11312134, 10585420]
